EMBL GEMs Actinokineospora spheciospongiae EG49: Pyruvate metabolism
Organism: Actinokineospora spheciospongiae EG49
9 reactions and 8 genes.
The model file names no subsystems; reactions are grouped by the subsystem or pathway that their identifiers have in BiGG, VMH, KEGG or MetaCyc, so a group may be only a fragment of its pathway.

- Acetate + ATP <-> Acetyl phosphate + ADP in the cytosol. Acetate kinase (EC 2.7.2.15), encoded by WP_052020847.1.
- Acetate + ATP + CoA -> Acetyl-CoA + AMP + Diphosphate in the cytosol. Acetyl-CoA synthetase (EC 6.2.1.1), encoded by WP_035287245.1 or WP_084176334.1.
- Ethanol + NAD+ <-> Acetaldehyde + H+ + NADH in the cytosol. Alcohol dehydrogenase (ethanol) (EC 1.1.1.71), encoded by WP_035288596.1.
- Acetol + H+ + NADPH -> (S)-Propane-1,2-diol + NADP+ in the cytosol. Aldose reductase (acetol), no gene assigned.
- Reduced glutathione + D-Lactaldehyde + NAD+ <-> H+ + (R)-S-Lactoylglutathione + NADH in the cytosol. D-Lactaldehyde NAD+ oxidoreductase (glutathione-formylating), encoded by WP_035279883.1 or WP_035288596.1.
- D-Lactate + NAD+ <-> H+ + NADH + Pyruvate in the cytosol. D-lactate dehydrogenase (EC 1.1.1.28), encoded by WP_084175764.1.
- H+ + H2O + 1.5 O2 + Phosphate + Pyruvate -> Acetyl phosphate + CO2 + 2 Hydrogen peroxide in the cytosol. Pyruvate Oxidase (2), encoded by WP_035283894.1.
- H+ + Pyruvate -> Acetaldehyde + CO2 in the cytosol. Pyruvate decarboxylase (EC 4.1.1.1), encoded by WP_035288596.1.
- H+ + Oxaloacetate -> CO2 + Pyruvate in the cytosol. Oxaloacetate decarboxylase (EC 4.1.1.3), encoded by WP_084175329.1.